# Coenzyme metabolism > prenylquinone biosynthesis > 4-hydroxybenzoate biosynthesis

Organism: Panicum hallii
Source: MapMan bin assignment (PLAZA 5.0)

Coenzyme metabolism > prenylquinone biosynthesis > 4-hydroxybenzoate biosynthesis > p-coumarate:CoA ligase (4CL) (4):
- Pahal.1G358300
- Pahal.4G059200
- Pahal.6G222100
- Pahal.6G152700

Identifier: 7.8.1
Parent bin: Coenzyme metabolism > prenylquinone biosynthesis
Child terms with annotated genes: Coenzyme metabolism > prenylquinone biosynthesis > 4-hydroxybenzoate biosynthesis > p-coumarate:CoA ligase (4CL) (4)
